Inorganic Ion Transport and Metabolism in Burkholderia gladioli ATCC 10248
Subsystem of EMBL GEMs Burkholderia gladioli ATCC 10248, a genome-scale metabolic model of Burkholderia gladioli ATCC 10248. It holds 38 reactions and 34 genes.
The model file names no subsystems; reactions are grouped by the subsystem or pathway that their identifiers have in BiGG, VMH, KEGG or MetaCyc, so a group may be only a fragment of its pathway.

1. Calcium / sodium antiporter (1:1) (CAt6pp)
   Calcium [cytosol] + Sodium [periplasm] <-> Sodium [cytosol] + Calcium [periplasm]
   Genes: JKG63_RS19245 [WP_013691200_1]

2. Chloride transport out via proton antiport (2:1) (periplasm) (CLt3_2pp)
   H+ [cytosol] + 2 Chloride [periplasm] -> 2 Chloride [cytosol] + H+ [periplasm]
   Genes: WP_036052459.1 or JKG63_RS10610 [WP_036053373_1] or WP_036055695.1

3. Cobalt (Co+2) transport out via proton antiport (periplasm) (COBALT2t3pp)
   Co2+ [cytosol] + H+ [periplasm] -> H+ [cytosol] + Co2+ [periplasm]
   Genes: WP_036054307.1

4. Cuprous Oxidase (Cu+1) (CU1Opp), EC 1.16.3
   4 Cu+ + 4 H+ + O2 -> 4 Cu2+ + 2 H2O  (periplasm)
   Genes: WP_036049476.1 or WP_045577431.1

5. Copper transport in via permease (no H+) (CU2tpp)
   Cu2+ [periplasm] -> Cu2+ [cytosol]

6. Copper (Cu+2) ABC transporter (periplasm) (CU2abcpp), EC 3.6.3.4
   ATP [cytosol] + Cu2+ [cytosol] + H2O [cytosol] -> ADP [cytosol] + H+ [cytosol] + Phosphate [cytosol] + Cu2+ [periplasm]
   Genes: WP_080742043.1

7. FMNH2-dependent monooxygenase (FDMO), EC 1.14.14.5
   Reduced FMN + Isethionic acid + O2 -> FMN + Glycolaldehyde + H+ + H2O + Sulfite  (cytosol)
   Genes: ssuD [WP_036051718_1]

8. FMNH2-dependent monooxygenase (methanesulfonate) (FDMO2), EC 1.14.14.5
   Reduced FMN + Methanesulfonate + O2 -> Formaldehyde + FMN + H+ + H2O + Sulfite  (cytosol)
   Genes: ssuD [WP_036051718_1]

9. FMNH2-dependent monooxygenase (ethanesulfonate) (FDMO3)
   Ethanesulfonate + Reduced FMN + O2 -> Acetaldehyde + FMN + H+ + H2O + Sulfite  (cytosol)
   Genes: ssuD [WP_036051718_1]

10. FMNH2-dependent monooxygenase (butanesulfonate) (FDMO4), EC 1.14.14.5
   Butanesulfonate + Reduced FMN + O2 -> Butanal + FMN + H+ + H2O + Sulfite  (cytosol)
   Genes: ssuD [WP_036051718_1]

11. FMNH2-dependent monooxygenase (sulfoacetate) (FDMO6)
   Reduced FMN + O2 + Sulfoacetate -> FMN + Glyoxylate + H+ + H2O + Sulfite  (cytosol)
   Genes: ssuD [WP_036051718_1]

12. Iron (II) transport via ABC system (periplasm) (FE2abcpp)
   ATP [cytosol] + H2O [cytosol] + Fe2+ [periplasm] -> ADP [cytosol] + Fe2+ [cytosol] + H+ [cytosol] + Phosphate [cytosol]
   Genes: WP_013699231.1 or WP_036052298.1

13. Iron (II) transport in via proton symport (periplasm) (FE2t2pp)
   Fe2+ [periplasm] + H+ [periplasm] -> Fe2+ [cytosol] + H+ [cytosol]
   Genes: WP_036054173.1

14. Fe-enterobactin transport via ABC system (periplasm) (FEENTERabcpp), EC 3.6.3.34
   ATP [cytosol] + H2O [cytosol] + Fe-enterobactin [periplasm] -> ADP [cytosol] + Fe-enterobactin [cytosol] + H+ [cytosol] + Phosphate [cytosol]

15. Enterochelin Esterase (Fe containing) (ENTERES2)
   Fe-enterobactin + 3 H2O -> 3 2,3-dihydroxybenzoylserine + Fe3+ + 3 H+  (cytosol)

16. Fe-enterobactin reduction (Fe(III)-unloading) (FEENTERR3)
   2 Fe-enterobactin + Reduced riboflavin -> 2 Enterochelin + 2 Fe2+ + 2 H+ + Riboflavin  (cytosol)

17. Enterochelin transport (secretion periplasm) (FEENTERtex)
   Enterochelin [periplasm] + H+ [periplasm] -> H+ [cytosol] + Enterochelin [extracellular space]
   Genes: WP_036052037.1 or WP_036056109.1

18. Ferroxidase (FEROpp), EC 1.16.3.1
   4 Fe2+ + 4 H+ + O2 -> 4 Fe3+ + 2 H2O  (periplasm)
   Genes: WP_036049476.1 or WP_045577431.1

19. Magnesium (Mg+2) ABC transporter (ubtake, periplasm) (MG2uabcpp), EC 3.6.3.2
   ATP [cytosol] + H2O [cytosol] + Magnesium [periplasm] -> ADP [cytosol] + H+ [cytosol] + Magnesium [cytosol] + Phosphate [cytosol]
   Genes: JKG63_RS33075 [WP_036028634_1] or WP_052409066.1

20. Manganese (Mn+2) transport out via proton antiport (periplasm) (MN2t3pp)
   Mn2+ [cytosol] + H+ [periplasm] -> H+ [cytosol] + Mn2+ [periplasm]
   Genes: WP_036054307.1

21. Molybdate transport via ABC system (periplasm) (MOBDabcpp), EC 3.6.3.29
   ATP [cytosol] + H2O [cytosol] + Molybdate [periplasm] -> ADP [cytosol] + H+ [cytosol] + Molybdate [cytosol] + Phosphate [cytosol]
   Genes: WP_013697876.1 and JKG63_RS08690 [WP_013697879_1] and WP_036051710.1 and WP_036051711.1

22. Sodium transport out via proton antiport (cytoplasm to periplasm) (NAt3pp)
   Sodium [cytosol] + H+ [periplasm] -> H+ [cytosol] + Sodium [periplasm]
   Genes: WP_025098123.1 or WP_036049610.1

23. Ammonia reversible transport (periplasm) (NH4tpp)
   Ammonium [periplasm] <-> Ammonium [cytosol]
   Genes: WP_036052983.1 (can also be spontaneous)

24. O2 transport via diffusion (periplasm) (O2tpp)
   O2 [periplasm] <-> O2 [cytosol]
   Genes: none (spontaneous)

25. Phosphate reversible transport via symport (periplasm) (PIt2rpp)
   H+ [periplasm] + Phosphate [periplasm] <-> H+ [cytosol] + Phosphate [cytosol]
   Genes: JKG63_RS11170 [WP_017921247_1] or WP_036054451.1

26. Phosphate transport via ABC system (uptake, periplasm) (PIuabcpp), EC 3.6.3.27
   ATP [cytosol] + H2O [cytosol] + Phosphate [periplasm] -> ADP [cytosol] + H+ [cytosol] + 2 Phosphate [cytosol]
   Genes: pstC [WP_013697369_1] and pstB [WP_013697371_1] and WP_036052036.1 and WP_036052037.1

27. Salmochelin S4 Fe III transport via ABC system periplasm (SALCHS4FEabcpp)
   ATP [cytosol] + H2O [cytosol] + Salmochelin-S4-Fe-III [periplasm] -> ADP [cytosol] + H+ [cytosol] + Phosphate [cytosol] + Salmochelin-S4-Fe-III [cytosol]

28. Salmochelin S4 Fe III reduction Fe III unloading (SALCHS4FER3)
   Reduced riboflavin + 2 Salmochelin-S4-Fe-III -> 2 Fe2+ + 2 H+ + Riboflavin + 2 Salmochelin-S4  (cytosol)

29. Salmochelin S4 transport secretion periplasm (SALCHS4tex)
   H+ [periplasm] + Salmochelin-S4 [periplasm] -> H+ [cytosol] + Salmochelin-S4 [extracellular space]

30. Sulfate transport via ABC system (periplasm) (SULabcpp), EC 3.6.3.25
   ATP [cytosol] + H2O [cytosol] + Sulfate [periplasm] -> ADP [cytosol] + H+ [cytosol] + Phosphate [cytosol] + Sulfate [cytosol]
   Genes: WP_013697876.1 and JKG63_RS08690 [WP_013697879_1] and WP_036051710.1 and WP_036051711.1

31. Thiosulfate transport via ABC system (periplasm) (TSULabcpp), EC 3.6.3.25
   ATP [cytosol] + H2O [cytosol] + Thiosulfate [periplasm] -> ADP [cytosol] + H+ [cytosol] + Phosphate [cytosol] + Thiosulfate [cytosol]
   Genes: WP_013697876.1 and JKG63_RS08690 [WP_013697879_1] and WP_036051710.1 and WP_036051711.1

32. Potassium ABC transporter (periplasm) (Kabcpp), EC 3.6.3.12
   ATP [cytosol] + H2O [cytosol] + Potassium [periplasm] -> ADP [cytosol] + H+ [cytosol] + Potassium [cytosol] + Phosphate [cytosol]
   Genes: kdpC [WP_036035469_1] and WP_036049832.1 and WP_036049834.1

33. Potassium transport out via proton antiport (periplasm) (Kt3pp)
   Potassium [cytosol] + H+ [periplasm] -> H+ [cytosol] + Potassium [periplasm]
   Genes: JKG63_RS16535 [WP_013699401_1] or WP_025098123.1 or WP_036049610.1 or WP_036056757.1

34. Potassium transport in via proton symport (periplasm) (Kt2pp)
   H+ [periplasm] + Potassium [periplasm] -> H+ [cytosol] + Potassium [cytosol]
   Genes: WP_036051319.1

35. Nickle (Ni+2) transport out via proton antiport (periplasm) (NI2t3pp)
   Nickel [cytosol] + H+ [periplasm] -> H+ [cytosol] + Nickel [periplasm]
   Genes: WP_036054307.1

36. Nickel transport via ABC system (uptake, periplasm) (NI2uabcpp), EC 3.6.3.24
   ATP [cytosol] + H2O [cytosol] + Nickel [periplasm] -> ADP [cytosol] + H+ [cytosol] + Nickel [cytosol] + Phosphate [cytosol]
   Genes: WP_052409066.1

37. Zinc (Zn+2) transport out via proton antiport (periplasm) (ZN2t3pp)
   Zinc [cytosol] + H+ [periplasm] -> H+ [cytosol] + Zinc [periplasm]
   Genes: WP_036054307.1

38. Zinc transport in via permease (no H+) (ZN2tpp)
   Zinc [periplasm] -> Zinc [cytosol]